Pathway: Chlorocyclohexane and chlorobenzene degradation - Micromonospora tulbaghiae
KEGG pathway mtua00361
Organism: Micromonospora tulbaghiae (Prokaryotes > Bacteria > Actinomycetota > Micromonospora)
Genes are placed on KEGG's reference pathway by orthology. The organism may not use every step.
Class: Metabolism > Xenobiotics biodegradation and metabolism

Reactions
1,3,4,6-Tetrachloro-1,4-cyclohexadiene => 2,4,5-Trichloro-2,5-cyclohexadiene-1-ol. 1,3,4,6-Tetrachloro-1,4-cyclohexadiene + H2O <=> 2,4,5-Trichloro-2,5-cyclohexadiene-1-ol + Hydrochloric acid (R05369, EC 3.8.1.5). Catalysed by haloalkane dehalogenase: CSH63_06485.
2,4,5-Trichloro-2,5-cyclohexadiene-1-ol => 2,5-Dichloro-2,5-cyclohexadiene-1,4-diol. 2,4,5-Trichloro-2,5-cyclohexadiene-1-ol + H2O <=> 2,5-Dichloro-2,5-cyclohexadiene-1,4-diol + Hydrochloric acid (R05370, EC 3.8.1.5). Catalysed by haloalkane dehalogenase: CSH63_06485.
2,5-Dichloro-carboxymethylenebut-2-en-4-olide => 2,5-Dichloro-4-oxohex-2-enedioate. 2,5-Dichloro-carboxymethylenebut-2-en-4-olide + H2O <=> 2,5-Dichloro-4-oxohex-2-enedioate (R06835, EC 3.1.1.45). Catalysed by carboxymethylenebutenolidase: CSH63_08495, CSH63_20000.
Chloroacetic acid => Glycolate. Chloroacetic acid + H2O <=> Glycolate + Hydrochloric acid (R05287, EC 3.8.1.3). Catalysed by haloacetate dehalogenase: CSH63_09770, CSH63_10775.
cis-2-Chloro-4-carboxymethylenebut-2-en-1,4-olide => 2-Chloromaleylacetate. cis-2-Chloro-4-carboxymethylenebut-2-en-1,4-olide + H2O <=> 2-Chloromaleylacetate (R05511, EC 3.1.1.45). Catalysed by carboxymethylenebutenolidase: CSH63_08495, CSH63_20000.
trans-4-Carboxymethylenebut-2-en-4-olide => 2-Maleylacetate. trans-4-Carboxymethylenebut-2-en-4-olide + H2O <=> 2-Maleylacetate (R06838, EC 3.1.1.45). Catalysed by carboxymethylenebutenolidase: CSH63_08495, CSH63_20000.
cis-4-Carboxymethylenebut-2-en-4-olide => 2-Maleylacetate. cis-4-Carboxymethylenebut-2-en-4-olide + H2O <=> 2-Maleylacetate (R03893, EC 3.1.1.45). Catalysed by carboxymethylenebutenolidase: CSH63_08495, CSH63_20000.
Protoanemonin => cis-Acetylacrylate. Protoanemonin + H2O <=> cis-Acetylacrylate (R05510, EC 3.1.1.45). Catalysed by carboxymethylenebutenolidase: CSH63_08495, CSH63_20000.
beta-1,2,3,4,5,6-Hexachlorocyclohexane => beta-2,3,4,5,6-Pentachlorocyclohexanol. beta-1,2,3,4,5,6-Hexachlorocyclohexane + H2O <=> beta-2,3,4,5,6-Pentachlorocyclohexanol + Hydrochloric acid (R07669, EC 3.8.1.5). Catalysed by haloalkane dehalogenase: CSH63_06485.
beta-2,3,4,5,6-Pentachlorocyclohexanol => beta-2,3,5,6-Tetrachloro-1,4-cyclohexanediol. beta-2,3,4,5,6-Pentachlorocyclohexanol + H2O <=> beta-2,3,5,6-Tetrachloro-1,4-cyclohexanediol + Hydrochloric acid (R07670, EC 3.8.1.5). Catalysed by haloalkane dehalogenase: CSH63_06485.
2,3,5-Trichlorodienelactone => 2,3,5-Trichloromaleylacetate. 2,3,5-Trichlorodienelactone + H2O <=> 2,3,5-Trichloromaleylacetate (R09136, EC 3.1.1.45). Catalysed by carboxymethylenebutenolidase: CSH63_08495, CSH63_20000.
